Organism: Avicennia marina
Source: MapMan bin assignment (PLAZA 5.0)

Genes assigned to this bin (3):
- MSTRG.21951
- MSTRG.4210
- MSTRG.9831

MapMan bin: Secondary metabolism > phenolics > flavonoid biosynthesis > chalcones > chalcone synthase activity > chalcone synthase (CHS)
Identifier: 9.2.2.2.1.1
Parent bin: Secondary metabolism > phenolics > flavonoid biosynthesis > chalcones > chalcone synthase activity
